Organism: Paenibacillus lautus. Proteins placed by automatic annotation (unreviewed entries).

Sub-pathway: UDP-N-acetyl-alpha-D-glucosamine from N-acetyl-alpha-D-glucosamine 1-phosphate
Step 1 of 1: UDP-N-acetylglucosamine diphosphorylase (EC 2.7.7.23); glucosamine-1-phosphate N-acetyltransferase (EC 2.3.1.157). Genes: glmU (D5F53_29770, A0A385TXK3)
  N-acetyl-alpha-D-glucosamine 1-phosphate + UTP + H(+) = UDP-N-acetyl-alpha-D-glucosamine + diphosphate [RHEA:13509]
  alpha-D-glucosamine 1-phosphate + acetyl-CoA = N-acetyl-alpha-D-glucosamine 1-phosphate + CoA + H(+) [RHEA:13725]

Pathway: UDP-N-acetyl-alpha-D-glucosamine biosynthesis (nucleotide-sugar biosynthesis) in Paenibacillus lautus.
